L-phenylalanine biosynthesis in Blastochloris viridis

Class: Amino-acid biosynthesis. Proteins placed by automatic annotation (unreviewed entries).

Sub-pathway: phenylpyruvate from prephenate
Step 1 of 1: prephenate dehydratase (EC 4.2.1.51). Genes: pheA (BVIRIDIS_22180, A0A0H5BB74)
  prephenate + H(+) = 3-phenylpyruvate + CO2 + H2O [RHEA:21648]
